Complex: Predicted complex CDON-FAT4-PCDHGA11
Organism: Homo sapiens
Complex Portal accession: CPX-18743

Components:
1. CDON (Cell adhesion molecule-related/down-regulated by oncogenes, UniProt Q4KMG0)
2. FAT4 (Protocadherin Fat 4, UniProt Q6V0I7)
3. PCDHGA11 (Protocadherin gamma-A11, UniProt Q9Y5H2)

hu.MAP: huMAP3_07333.1
Evidence: machine learning method evidence used in automatic assertion (ECO:0008004)